# Carotenoid biosynthesis - Dermacoccus nishinomiyaensis
KEGG pathway dni00906
Organism: Dermacoccus nishinomiyaensis (Prokaryotes > Bacteria > Actinomycetota > Dermacoccus)
The steps and any description are KEGG's general ones. This genome's genes are matched to them by orthology.
Class: Metabolism > Metabolism of terpenoids and polyketides

[Zeaxanthin biosynthesis, lycopene => beta-carotene => zeaxanthin (module M01045, partly present)]
1) Lycopene <=> gamma-Carotene (R05341, EC 5.5.1.19). Catalysed by lycopene beta-cyclase: HX89_02430.
2) gamma-Carotene <=> beta-Carotene (R03824, EC 5.5.1.19). Catalysed by lycopene beta-cyclase: HX89_02430.
3) beta-Carotene => beta-Cryptoxanthin. Reaction R07558. No gene is listed for this step.
4) beta-Cryptoxanthin => Zeaxanthin. Reaction R07559. No gene is listed for this step.

[Further reactions]
- 15-cis-Phytoene => all-trans-Phytofluene. 15-cis-Phytoene + Acceptor <=> all-trans-Phytofluene + Reduced acceptor (R09692, EC 1.3.99.28, 1.3.99.29, 1.3.99.31). Catalysed by phytoene desaturase: HX89_02455.
- all-trans-Phytofluene => all-trans-zeta-Carotene. all-trans-Phytofluene + Acceptor <=> all-trans-zeta-Carotene + Reduced acceptor (R04787, EC 1.3.99.28, 1.3.99.29, 1.3.99.31). Catalysed by phytoene desaturase: HX89_02455.
- all-trans-zeta-Carotene => all-trans-Neurosporene. all-trans-zeta-Carotene + Reduced acceptor + Oxygen <=> all-trans-Neurosporene + 2 H2O + Acceptor (R04798, EC 1.3.99.26, 1.3.99.28, 1.3.99.31). Catalysed by phytoene desaturase: HX89_02455.
- all-trans-Neurosporene => Lycopene. all-trans-Neurosporene + Reduced acceptor + Oxygen <=> Lycopene + Acceptor + 2 H2O (R04800, EC 1.3.99.26, 1.3.99.31). Catalysed by phytoene desaturase: HX89_02455.
- gamma-Carotene => Chlorobactene. gamma-Carotene + 2 Acceptor <=> Chlorobactene + 2 Reduced acceptor (R07541, EC 1.3.99.39). Catalysed by carotenoid phi-ring synthase / carotenoid chi-ring synthase: HX89_02440.
- beta-Carotene => beta-Isorenieratene. beta-Carotene + 2 Acceptor <=> beta-Isorenieratene + 2 Reduced acceptor (R07857, EC 1.3.99.39). Catalysed by carotenoid phi-ring synthase / carotenoid chi-ring synthase: HX89_02440.
- beta-Isorenieratene => Isorenieratene. beta-Isorenieratene + 2 Acceptor <=> Isorenieratene + 2 Reduced acceptor (R07858, EC 1.3.99.39). Catalysed by carotenoid phi-ring synthase / carotenoid chi-ring synthase: HX89_02440.
